Chorismate biosynthesis in Shewanella bicestrii

Class: Metabolic intermediate biosynthesis. Proteins placed by automatic annotation (unreviewed entries).

Sub-pathway: chorismate from D-erythrose 4-phosphate and phosphoenolpyruvate
Step 1 of 7: 3-deoxy-7-phosphoheptulonate synthase (EC 2.5.1.54). Genes: CF168_03145 (A0A220UIC9), CF168_05785 (A0A220UKE3), CF168_12050 (A0A220UMZ6)
  D-erythrose 4-phosphate + phosphoenolpyruvate + H2O = 7-phospho-2-dehydro-3-deoxy-D-arabino-heptonate + phosphate [RHEA:14717]
Step 2 of 7: 3-dehydroquinate synthase (EC 4.2.3.4). Genes: aroB (CF168_01345, A0A220UH82)
  7-phospho-2-dehydro-3-deoxy-D-arabino-heptonate = 3-dehydroquinate + phosphate [RHEA:21968]
Step 3 of 7: 3-dehydroquinate dehydratase (EC 4.2.1.10). Genes: aroQ (CF168_18270, A0A220UR92)
  3-dehydroquinate = 3-dehydroshikimate + H2O [RHEA:21096]
Step 4 of 7: shikimate dehydrogenase (NADP(+)) (EC 1.1.1.25). Genes: aroE (CF168_00220, A0A220UI72)
  shikimate + NADP(+) = 3-dehydroshikimate + NADPH + H(+) [RHEA:17737]
Step 5 of 7: shikimate kinase (EC 2.7.1.71). Genes: aroK (CF168_01340, A0A220UIS8)
  shikimate + ATP = 3-phosphoshikimate + ADP + H(+) [RHEA:13121]
Step 6 of 7: 3-phosphoshikimate 1-carboxyvinyltransferase (EC 2.5.1.19). Genes: aroA (CF168_10815, A0A220UMF0)
  3-phosphoshikimate + phosphoenolpyruvate = 5-O-(1-carboxyvinyl)-3-phosphoshikimate + phosphate [RHEA:21256]
Step 7 of 7: chorismate synthase (EC 4.2.3.5). Genes: aroC (CF168_13420, A0A220UP52)
  5-O-(1-carboxyvinyl)-3-phosphoshikimate = chorismate + phosphate [RHEA:21020]
